Enterobacter cloacae Effluent_4

Carbohydrate-active enzymes of this genome, by CAZy family (locus or protein name [GenBank protein]).
Taxonomy ID: 550
Lineage: cellular organisms; Bacteria; Pseudomonadati; Pseudomonadota; Gammaproteobacteria; Enterobacterales; Enterobacteriaceae; Enterobacter; complex; Enterobacter cloacae
Glycoside Hydrolases (GH) in 73 proteins; GlycosylTransferases (GT) in 41 proteins; Carbohydrate Esterases (CE) in 7 proteins; Auxiliary Activitys (AA) in 1 proteins; Carbohydrate-Binding Modules (CBM) in 15 proteins

GH1
  E7729_17050 [QCD12202.1]
  E7729_16940 [QCD12182.1]
  E7729_14980 [QCD11826.1]
  E7729_16265 [QCD12059.1]
  E7729_05150 [QCD10010.1]
  E7729_22295 [QCD13141.1]
GH2
  E7729_03155 [QCD09653.1]
GH3
  E7729_13655 (BglX) [QCD11584.1]
  E7729_07590 [QCD10470.1]
  E7729_06915 (NagZ) [QCD10344.1]
GH4
  E7729_15300 [QCD11888.1]
  E7729_07350 [QCD10426.1]
  E7729_22140 [QCD13110.1]
GH5
  E7729_00550 [QCD09163.1]
GH8
  E7729_20670 (BcsZ) [QCD13731.1]
GH13
  E7729_12510 (AmyA) [QCD11376.1]
  E7729_00075 (TreC) [QCD09077.1]
  E7729_17630 [QCD12296.1]
  E7729_09235 [QCD10775.1]
  E7729_10560 [QCD11021.1]
  E7729_23035 [QCD13278.1]
GH18
  E7729_07190 [QCD10395.1]
GH18+CBM5+CBM5
  E7729_05525 [QCD10082.1]
GH19
  E7729_10985 [QCD11098.1]
  E7729_25665 [QCD13938.1]
GH19+CBM73
  E7729_05535 [QCD10084.1]
GH20
  E7729_00095 [QCD09080.1]
GH23
  E7729_01045 (SltY) [QCD09257.1]
  E7729_05530 (IagB) [QCD10083.1]
  E7729_15440 (MltF) [QCD11916.1]
  E7729_11720 (EmtA) [QCD11231.1]
  E7729_17370 (MltC) [QCD13695.1]
GH23+CBM50+CBM50
  E7729_02070 (MltD) [QCD09447.1]
GH24
  E7729_20605 (fragment) [QCD12841.1]
  E7729_18230 [QCD12406.1]
  E7729_01605 [QCD09363.1]
GH31
  E7729_21630 [QCD13018.1]
  E7729_05175 [QCD10015.1]
  E7729_22610 (YicI) [QCD13198.1]
GH32
  E7729_02555 [QCD09537.1]
  E7729_13525 [QCD11559.1]
  E7729_09830 [QCD10886.1]
GH33
  E7729_09470 [QCD10819.1]
GH36
  E7729_21485 [QCD12990.1]
  E7729_18705 [QCD13711.1]
GH37
  E7729_11700 [QCD11227.1]
  E7729_20590 (TreF) [QCD12838.1]
GH38
  E7729_04655 (MngB) [QCD09923.1]
GH42
  E7729_06265 [QCD10221.1]
GH43
  E7729_01545 [QCD09352.1]
GH43+CBM91
  E7729_00175 [QCD09095.1]
GH53
  E7729_06260 [QCD10220.1]
GH65
  E7729_10525 [QCD11015.1]
GH73
  E7729_06775 (FlgJ) [QCD10319.1]
  E7729_12765 (FlgJ) [QCD11424.1]
  E7729_23040 [QCD13279.1]
GH77
  E7729_19995 (MalQ) [QCD12726.1]
GH88
  E7729_17865 [QCD12338.1]
GH102
  E7729_16810 (MltA) [QCD12160.1]
GH103
  E7729_16185 [QCD12043.1]
GH105
  E7729_12145 [QCD13651.1]
GH127
  E7729_22965 [QCD13264.1]
GH154
  E7729_17875 [QCD12340.1]
GH186
  E7729_06620 (MdoG) [QCD10288.1]
  E7729_09300 [QCD10787.1]
GHnc
  E7729_22170 [QCD13116.1]
  E7729_06865 (YceG) [QCD10335.1]
GT2
  E7729_20305 [QCD12785.1]
  E7729_13355 (WcaE) [QCD11527.1]
  E7729_13375 (WcaA) [QCD11531.1]
  E7729_06625 (MdoH) [QCD10289.1]
  E7729_17690 (PgaC) [QCD12306.1]
  E7729_20680 (BcsA) [QCD12855.1]
  E7729_13240 [QCD11506.1]
  E7729_22720 [QCD13216.1]
  E7729_20380 (ArnC) [QCD13728.1]
  E7729_22805 [QCD13232.1]
  E7729_22730 [QCD13218.1]
GT4
  E7729_13215 [QCD11501.1]
  E7729_13285 (WcaL) [QCD11515.1]
  E7729_13330 (WcaI) [QCD11522.1]
  E7729_22735 [QCD13219.1]
  E7729_22740 [QCD13220.1]
GT5
  E7729_20040 (GlgA) [QCD13724.1]
GT9
  E7729_22770 (RfaC) [QCD13226.1]
  E7729_22745 (RfaQ) [QCD13221.1]
  E7729_22775 (RfaF) [QCD13227.1]
GT19
  E7729_01920 (LpxB) [QCD09423.1]
GT20
  E7729_12265 (OtsA) [QCD11332.1]
GT26
  E7729_21005 (RffM) [QCD12906.1]
GT28
  E7729_01445 (MurG) [QCD09332.1]
GT30
  E7729_22725 [QCD13217.1]
GT35
  E7729_20035 [QCD12734.1]
  E7729_20000 (MalP) [QCD12727.1]
GT41
  E7729_12480 [QCD11370.1]
GT51
  E7729_15285 (PbpC) [QCD11885.1]
  E7729_19895 (MrcA) [QCD12707.1]
  E7729_01765 (MrcB) [QCD09393.1]
  E7729_19030 (MtgA) [QCD12550.1]
GT56
  E7729_21015 [QCD12908.1]
GT73
  E7729_22760 [QCD13224.1]
GT83
  E7729_20365 (ArnT) [QCD12797.1]
GT119
  E7729_01440 (FtsW) [QCD09331.1]
  E7729_04300 (MrdB) [QCD09864.1]
GT120
  E7729_21010 (WzyE) [QCD12907.1]
GT121
  E7729_22755 [QCD13223.1]
GTnc
  E7729_13220 [QCD11502.1]
  E7729_13365 (WcaC) [QCD11529.1]
CE4
  E7729_06180 (PuuE) [QCD10205.1]
CE4+GH153
  E7729_17685 (PgaB) [QCD12305.1]
CE8
  E7729_04855 [QCD09953.1]
CE9
  E7729_18690 (NagA) [QCD12489.1]
  E7729_04455 (NagA) [QCD09885.1]
CE11
  E7729_01475 (LpxC) [QCD09338.1]
CEnc
  E7729_07355 (ChbG) [QCD10427.1]
AA10+CBM73
  E7729_00100 (GbpA) [QCD09081.1]
CBM5
  E7729_18105 [QCD12383.1]
CBM34+GH13
  E7729_02835 (MalZ) [QCD09592.1]
CBM48+GH13
  E7729_09740 [QCD10870.1]
  E7729_09750 (TreZ) [QCD10871.1]
  E7729_20050 (GlgX) [QCD12736.1]
CBM50
  E7729_12055 (MepM) [QCD11294.1]
  E7729_17860 (LysM) [QCD12337.1]
  E7729_16555 (NlpD) [QCD12111.1]
  E7729_16985 [QCD13689.1]
CBMnc+GH13
  E7729_20055 (GlgB) [QCD12737.1]